# Bacterial secretion system - Weissella sagaensis
KEGG pathway wsa03070
Organism: Weissella sagaensis (Prokaryotes > Bacteria > Bacilli > Weissella)
The steps and any description are KEGG's general ones. This genome's genes are matched to them by orthology.
Only part of this genome's gene assignments is listed here.
Class: Environmental Information Processing > Membrane transport

Gram-negative bacteria secrete a wide range of proteins whose functions include biogenesis of organelles, such as pilli and flagella, nutrient acquisition, virulence, and efflux of drugs and other toxins. Six distinct secretion systems have been shown to mediate protein export through the inner and outer membranes of Gram-negative bacteria. These pathways are highly conserved throughout the Gram-negative bacterial species. In Gram-positive bacteria, secreted proteins are commonly translocated across the single membrane by the Sec pathway or the two-arginine (Tat) pathway.

Genes:
* secE (AB9G37_09055): preprotein translocase subunit SecE [K03073]
* secG (AB9G37_05040): preprotein translocase subunit SecG [K03075]
* secY (AB9G37_08890): preprotein translocase subunit SecY [K03076]
* ffh (AB9G37_01215): signal recognition particle subunit SRP54 [K03106; EC 3.6.5.4]
* ftsY (AB9G37_01205): fused signal recognition particle receptor [K03110]
* yajC (AB9G37_01645): preprotein translocase subunit YajC [K03210]
